Organism: Mycobacterium avium subsp. hominissuis. Proteins placed by automatic annotation (unreviewed entries).

Sub-pathway: L-valine from pyruvate
Step 1 of 4: acetolactate synthase (EC 2.2.1.6). Genes: DFS55_07370 (A0A2A3L308), DFS55_07365 (A0A2A3L314), DFS55_01750 (A0A2U2E061), DFS55_07730 (A0A2U2E2T3), DFS55_00890 (A0A3B6X2M0), DFS55_14490 (A0A3B6X8Q0), DFS55_12660 (A0A3B6XA47), DFS55_21850 (A0A3B6XE94), DFS55_04370 (A0A3B6XFR9)
  2 pyruvate + H(+) = (2S)-2-acetolactate + CO2 [RHEA:25249]
Step 2 of 4: ketol-acid reductoisomerase (NADP(+)) (EC 1.1.1.86); ketol-acid reductoisomerase [NAD(P)(+)] (EC 1.1.1.383). Genes: ilvC (DFS55_07375, A0A3B6X6J4)
  (2R)-2,3-dihydroxy-3-methylbutanoate + NADP(+) = (2S)-2-acetolactate + NADPH + H(+) [RHEA:22068]
  (2R,3R)-2,3-dihydroxy-3-methylpentanoate + NADP(+) = (S)-2-ethyl-2-hydroxy-3-oxobutanoate + NADPH + H(+) [RHEA:13493]
Step 3 of 4: dihydroxy-acid dehydratase (EC 4.2.1.9). Genes: ilvD (DFS55_01490, A0A2A3L8F2)
  (2R,3R)-2,3-dihydroxy-3-methylpentanoate = (S)-3-methyl-2-oxopentanoate + H2O [RHEA:27694]
  (2R)-2,3-dihydroxy-3-methylbutanoate = 3-methyl-2-oxobutanoate + H2O [RHEA:24809]
Step 4 of 4: branched-chain-amino-acid transaminase (EC 2.6.1.42). Genes: DFS55_14975 (A0A2A3L3I0)
  L-leucine + 2-oxoglutarate = 4-methyl-2-oxopentanoate + L-glutamate [RHEA:18321]
  L-valine + 2-oxoglutarate = 3-methyl-2-oxobutanoate + L-glutamate [RHEA:24813]
  L-isoleucine + 2-oxoglutarate = (S)-3-methyl-2-oxopentanoate + L-glutamate [RHEA:24801]

Not placed at a step:
Other members. Genes: DFS55_16385 (A0A3B6X9Q6)

Pathway: L-valine biosynthesis (amino-acid biosynthesis) in Mycobacterium avium subsp. hominissuis.
